Organism: Saccharum spontaneum
Source: MapMan bin assignment (PLAZA 5.0)

Genes assigned to this bin (3):
- Sspon.01G0007850-1A
- Sspon.01G0001240-1P
- Sspon.01G0001240-1A

MapMan bin: Protein homeostasis > autophagy > initiation complex > kinase component ATG1
Identifier: 19.3.1.1
Parent bin: Protein homeostasis > autophagy > initiation complex
